Organism: Paenibacillus spiritus. Proteins placed by automatic annotation (unreviewed entries).

Sub-pathway: (S)-lactate from pyruvate
Step 1 of 1: L-lactate dehydrogenase (EC 1.1.1.27). Genes: ldh (F4V43_14165, A0A5J5G2A2), ldh (F4V43_06450, A0A5J5GEE3)
  (S)-lactate + NAD(+) = pyruvate + NADH + H(+) [RHEA:23444]

Pathway: pyruvate fermentation to lactate (fermentation) in Paenibacillus spiritus.
